Organism: Beta vulgaris subsp. vulgaris
Source: MapMan bin assignment (MapMan store resource 534)

Genes assigned to this bin (10):
bv9_219610_udue, bv5_126630_ehhd, bv6_134850_oequ, bv8_194000_prxq, bv6_137290_jqom, bv7_170410_zhgp, bv5_124040_uoqy, bv7_175730_unnk, bv1_021780_heut, bv1_021400_stne

MapMan bin: Phytohormone action > signalling peptides > CRP (cysteine-rich-peptide) category > EPF/EPFL-peptide activity > EPF/EPFL-precursor polypeptide
Identifier: 11.10.2.3.1
Parent bin: Phytohormone action > signalling peptides > CRP (cysteine-rich-peptide) category > EPF/EPFL-peptide activity
